Tomato (AsaLap/PlantGEMs): Geraniol degradation
Organism: Solanum lycopersicum
3 reactions and 4 genes.

1. acetyl-CoA C-acyltransferase, putative / 3-ketoacyl-CoA thiolase, putative (R08091_c), EC 2.3.1.16
   7-Methyl-3-oxo-6-octenoyl-CoA + CoA_c -> 5-Methylhex-4-enoyl-CoA + Acetyl-CoA  (cytosol)
   Genes: Solyc09g091470.3.1 or Solyc09g061840.4.1 or Solyc09g091470.3.1 or Solyc09g061840.4.1 or Solyc09g091470.3.1 or Solyc09g061840.4.1

2. enoyl-CoA hydratase/isomerase family protein (R08093_c), EC 4.2.1.17
   (2E)-5-Methylhexa-2,4-dienoyl-CoA + H2O_c -> 3-Hydroxy-5-methylhex-4-enoyl-CoA  (cytosol)
   Genes: Solyc01g059830.3.1 or Solyc08g078130.4.1

3. acetyl-CoA C-acyltransferase, putative / 3-ketoacyl-CoA thiolase, putative (R08095_c), EC 2.3.1.16
   5-Methyl-3-oxo-4-hexenoyl-CoA + CoA_c -> 3-Methylcrotonyl-CoA + Acetyl-CoA  (cytosol)
   Genes: Solyc09g091470.3.1 or Solyc09g061840.4.1 or Solyc09g091470.3.1 or Solyc09g061840.4.1 or Solyc09g091470.3.1 or Solyc09g061840.4.1

Genes: Solyc09g091470.3.1, Solyc09g061840.4.1, Solyc01g059830.3.1, Solyc08g078130.4.1